# Cell cycle organisation > cytokinesis > phragmoplast disassembly > Katanin ATP-dependent microtubule severing complex > catalytic component

Organism: Oryza sativa ssp. japonica
Source: MapMan bin assignment (PLAZA 5.0)

Genes assigned to this bin (1):
- LOC4324404 (katanin p60 ATPase-containing subunit A1)

Identifier: 13.4.4.2.1
Parent bin: Cell cycle organisation > cytokinesis > phragmoplast disassembly > Katanin ATP-dependent microtubule severing complex
